Glutamate metabolism in Ruminiclostridium thermocellum ATCC 27405
Subsystem of AGORA2 Ruminiclostridium thermocellum ATCC 27405, a genome-scale metabolic model of Ruminiclostridium thermocellum ATCC 27405, version 2.01. It holds 5 reactions and 9 genes.

reaction | equation | compartment | EC | gene rule | PMID
glutamate racemase | D-Glutamate <=> L-glutamate | cytosol | 5.1.1.3 | murI [CTHE_RS10055] | -
Glutamine Synthetase | ATP + L-glutamate + Ammonium => ADP + L-glutamine + proton + hydrogenphosphate | cytosol | 6.3.1.2 | (CTHE_RS07965 or CTHE_RS01020 or CTHE_RS04465) or glnA [CTHE_RS01050] | -
glutaminase | L-glutamine + Water => L-glutamate + Ammonium | cytosol | 1.4.1.13, 1.4.7.1, 3.5.1.2, 3.5.1.38, 4.3.3.6, 6.3.4.2, 6.3.5.2, 6.3.5.4, 6.3.5.5 | CTHE_RS01685 | -
glutamate dehydrogenase (NADP) | L-glutamate + Water + Nicotinamide adenine dinucleotide phosphate <=> 2-Oxoglutarate + proton + Nicotinamide adenine dinucleotide phosphate - reduced + Ammonium | cytosol | 1.4.1.4 | gdhA [CTHE_RS01955] | -
L-Glutamate:NADP+ oxidoreductase (transaminating) | 2 L-glutamate + Nicotinamide adenine dinucleotide phosphate <=> 2-Oxoglutarate + L-glutamine + proton + Nicotinamide adenine dinucleotide phosphate - reduced | cytosol | 1.4.1.13 | CTHE_RS01030 and gltA [CTHE_RS01945] | -

Genes: CTHE_RS07965, CTHE_RS01020, CTHE_RS04465, glnA, gdhA, CTHE_RS01685, CTHE_RS01030, gltA, murI